A KEGG organism pathway
Organism: Janthinobacterium aestuarii (Prokaryotes > Bacteria > Betaproteobacteria > Janthinobacterium)
Genes are placed on KEGG's reference pathway by orthology. The organism may not use every step.
Only part of this genome's gene assignments is listed here.

[Reaction sequence 1 (genes listed for only part of it)]
(1) Phosphatidate => CDP-diacylglycerol. Reaction R01799.
(2) CDP-diacylglycerol => Phosphatidylserine. CDP-diacylglycerol + L-Serine <=> CMP + Phosphatidylserine (R01800, EC 2.7.8.8). Catalysed by CDP-diacylglycerol---serine O-phosphatidyltransferase: pssA (OPV09_21180), pssA (OPV09_28335).
(3) Phosphatidylserine => Phosphatidylethanolamine. Phosphatidylserine <=> Phosphatidylethanolamine + CO2 (R02055, EC 4.1.1.65). Catalysed by phosphatidylserine decarboxylase: asd (OPV09_13055).

[Further reactions]
* 1,2-Diacyl-sn-glycerol => Phosphatidate. ATP + 1,2-Diacyl-sn-glycerol <=> ADP + Phosphatidate (R02240, EC 2.7.1.107). Catalysed by diacylglycerol kinase (ATP): OPV09_24000.
* Phosphatidylcholine => Choline phosphate + 1,2-Diacyl-sn-glycerol. Phosphatidylcholine + H2O <=> 1,2-Diacyl-sn-glycerol + Choline phosphate (R01312, EC 3.1.4.3). Catalysed by phospholipase C: OPV09_18955.
* sn-Glycerol 3-phosphate <=> Glycerone phosphate. sn-Glycerol 3-phosphate + NAD+ <=> Glycerone phosphate + NADH + H+ (R00842, EC 1.1.1.94). Catalysed by glycerol-3-phosphate dehydrogenase (NAD(P)+): OPV09_02810.
* sn-Glycerol 3-phosphate <=> Glycerone phosphate. sn-Glycerol 3-phosphate + NADP+ <=> Glycerone phosphate + NADPH + H+ (R00844, EC 1.1.1.94). Catalysed by glycerol-3-phosphate dehydrogenase (NAD(P)+): OPV09_02810.
* sn-Glycerol 3-phosphate => 1-Acyl-sn-glycerol 3-phosphate. Acyl phosphate + sn-Glycerol 3-phosphate <=> 1-Acyl-sn-glycerol 3-phosphate + Orthophosphate (R12241, EC 2.3.1.275). Catalysed by acyl phosphate:glycerol-3-phosphate acyltransferase: plsY (OPV09_25225).
* Phosphatidylethanolamine => Ethanolamine phosphate + 1,2-Diacyl-sn-glycerol. Phosphatidylethanolamine + H2O <=> 1,2-Diacyl-sn-glycerol + Ethanolamine phosphate (R02052, EC 3.1.4.3). Catalysed by phospholipase C: OPV09_18955.
* Ethanolamine <=> Acetaldehyde. Ethanolamine <=> Acetaldehyde + Ammonia (R00749, EC 4.3.1.7). Catalysed by ethanolamine ammonia-lyase small subunit: eutC (OPV09_25130).
* CDP-diacylglycerol => Phosphatidylglycerophosphate. CDP-diacylglycerol + sn-Glycerol 3-phosphate <=> CMP + Phosphatidylglycerophosphate (R01801, EC 2.7.8.5). Catalysed by CDP-diacylglycerol---glycerol-3-phosphate 3-phosphatidyltransferase: pgsA (OPV09_20220).
* Phosphatidylglycerol => 1,2-Diacyl-sn-glycerol + 1,2-Diacyl-sn-glycerol. Phosphatidylglycerol + H2O <=> 1,2-Diacyl-sn-glycerol + sn-Glycerol 3-phosphate (R02027, EC 3.1.4.3). Catalysed by phospholipase C: OPV09_18955.
* Phosphatidylglycerol => Cardiolipin. 2 Phosphatidylglycerol <=> Cardiolipin + Glycerol (R07390, EC 2.7.8.-). Catalysed by cardiolipin synthase A/B: clsB (OPV09_04020), cls (OPV09_09710).
* Phosphatidylglycerol => Cardiolipin. Phosphatidylglycerol + Phosphatidylethanolamine <=> Cardiolipin + Ethanolamine (R11062, EC 2.7.8.-). Catalysed by cardiolipin synthase C: OPV09_10810.

This pathway is Glycerophospholipid metabolism - Janthinobacterium aestuarii.
KEGG pathway jae00564
Class: Metabolism > Lipid metabolism

[Modules complete in this genome]
* Phosphatidylethanolamine (PE) biosynthesis, PA => PS => PE (M00093)
